L-kynurenine degradation in Phyllobacterium myrsinacearum

Class: Amino-acid degradation. Proteins placed by automatic annotation (unreviewed entries).

Sub-pathway: L-alanine and anthranilate from L-kynurenine
Step 1 of 1: kynureninase (EC 3.7.1.3). Genes: kynU (C5750_08180, A0A2S9JPJ5), kynU (FHW16_003906, A0A839EUU1)
  L-kynurenine + H2O = anthranilate + L-alanine + H(+) [RHEA:16813]
  3-hydroxy-L-kynurenine + H2O = 3-hydroxyanthranilate + L-alanine + H(+) [RHEA:25143]
